Pathway: Ubiquinone and other terpenoid-quinone biosynthesis - Cellulosimicrobium protaetiae
KEGG pathway cprt00130
Organism: Cellulosimicrobium protaetiae (Prokaryotes > Bacteria > Actinomycetota > Cellulosimicrobium)
Derived from the reference map by orthology, which does not show that the pathway is active here.
Class: Metabolism > Metabolism of cofactors and vitamins

## Menaquinone biosynthesis, chorismate (+ polyprenyl-PP) => menaquinol (module M00116, partly present)
Step 1: Chorismate <=> Isochorismate (R01717, EC 5.4.4.2). Catalysed by isochorismate synthase: FIC82_006220.
Step 2: Isochorismate => 2-Succinyl-5-enolpyruvyl-6-hydroxy-3-cyclohexene-1-carboxylate. Isochorismate + 2-Oxoglutarate <=> 2-Succinyl-5-enolpyruvyl-6-hydroxy-3-cyclohexene-1-carboxylate + CO2 (R08165, EC 2.2.1.9). Catalysed by 2-succinyl-5-enolpyruvyl-6-hydroxy-3-cyclohexene-1-carboxylate synthase: menD (FIC82_017165).
Step 3: 2-Succinyl-5-enolpyruvyl-6-hydroxy-3-cyclohexene-1-carboxylate => (1R,6R)-6-Hydroxy-2-succinylcyclohexa-2,4-diene-1-carboxylate. Reaction R08166. No gene is listed for this step.
Step 4: (1R,6R)-6-Hydroxy-2-succinylcyclohexa-2,4-diene-1-carboxylate => 2-Succinylbenzoate. 2-Succinylbenzoate + H2O <=> (1R,6R)-6-Hydroxy-2-succinylcyclohexa-2,4-diene-1-carboxylate (R04031, EC 4.2.1.113). Catalysed by o-succinylbenzoate synthase: FIC82_017170.
Step 5: 2-Succinylbenzoate => 2-Succinylbenzoyl-CoA. ATP + 2-Succinylbenzoate + CoA <=> AMP + Diphosphate + 2-Succinylbenzoyl-CoA (R04030, EC 6.2.1.26). Catalysed by o-succinylbenzoate---CoA ligase: FIC82_017205.
Step 6: 2-Succinylbenzoyl-CoA <=> 1,4-Dihydroxy-2-naphthoyl-CoA. 2-Succinylbenzoyl-CoA <=> 1,4-Dihydroxy-2-naphthoyl-CoA + H2O (R07263, EC 4.1.3.36). Catalysed by naphthoate synthase: FIC82_017190.
Step 7: 1,4-Dihydroxy-2-naphthoyl-CoA => 1,4-Dihydroxy-2-naphthoate. Reaction R07262. No gene is listed for this step.
Step 8: 1,4-Dihydroxy-2-naphthoate + all-trans-Polyprenyl diphosphate => Demethylmenaquinol. all-trans-Polyprenyl diphosphate + 1,4-Dihydroxy-2-naphthoate <=> Demethylmenaquinol + Diphosphate + CO2 (R10757, EC 2.5.1.74). Catalysed by 1,4-dihydroxy-2-naphthoate polyprenyltransferase: FIC82_017210.
Step 9: Demethylmenaquinol => Menaquinol. Demethylmenaquinol + S-Adenosyl-L-methionine <=> Menaquinol + S-Adenosyl-L-homocysteine (R09736, EC 2.1.1.163). Catalysed by demethylmenaquinone methyltransferase / 2-methoxy-6-polyprenyl-1,4-benzoquinol methylase: FIC82_017145.

## Further reactions
- 2-Methoxy-6-all-trans-polyprenyl-1,4-benzoquinol => 5-Methoxy-2-methyl-3-(all-trans-polyprenyl)benzene-1,4-diol. S-Adenosyl-L-methionine + 2-Methoxy-6-all-trans-polyprenyl-1,4-benzoquinol <=> S-Adenosyl-L-homocysteine + 5-Methoxy-2-methyl-3-(all-trans-polyprenyl)benzene-1,4-diol (R09737, EC 2.1.1.201). Catalysed by demethylmenaquinone methyltransferase / 2-methoxy-6-polyprenyl-1,4-benzoquinol methylase: FIC82_017145.
- Phylloquinone => Phylloquinol. Phylloquinone + NADH + H+ <=> Phylloquinol + NAD+ (R03816, EC 1.6.5.2). Catalysed by NAD(P)H dehydrogenase (quinone): FIC82_015675, FIC82_001805.
- Menaquinone => Menaquinol. Menaquinone + H+ + NADH <=> Menaquinol + NAD+ (R02964, EC 1.6.5.2). Catalysed by NAD(P)H dehydrogenase (quinone): FIC82_015675, FIC82_001805.
- 2-Polyprenyl-6-methoxy-1,4-benzoquinone + S-Adenosyl-L-methionine <=> 2-Polyprenyl-3-methyl-6-methoxy-1,4-benzoquinone + S-Adenosyl-L-homocysteine (R08774). Catalysed by demethylmenaquinone methyltransferase / 2-methoxy-6-polyprenyl-1,4-benzoquinol methylase: FIC82_017145.
